GMP biosynthesis in Fonticella tunisiensis

Class: Purine metabolism. Proteins placed by automatic annotation (unreviewed entries).

Sub-pathway: GMP from XMP (L-Gln route)
Step 1 of 1: GMP synthase (glutamine-hydrolyzing) (EC 6.3.5.2). Genes: guaA (EDD71_11113, A0A4R7KSJ0)
  XMP + L-glutamine + ATP + H2O = GMP + L-glutamate + AMP + diphosphate + 2 H(+) [RHEA:11680]
